# RNA processing > RNA surveillance > mRNA deadenylation-dependent decay > exoribonuclease (XRN4)

Organism: Salvia bowleyana
Source: MapMan bin assignment (PLAZA 5.0)

Genes assigned to this bin (1):
- SalBow4G0538

Identifier: 16.4.2.3
Parent bin: RNA processing > RNA surveillance > mRNA deadenylation-dependent decay
